Pyrimidine biosynthesis in Halovivax ruber XH-70

Genome GCF_000328525.1 (Euryarchaeota); 9 of 10 orthologous groups present.

- PyrB, Asparta (COG0540; Hte carbamoyltransferase, catalytic subunit): HALRU_RS06845 (WP_015300669.1, 305 aa)
- AllB, Dihydroorotase (COG0044; EC 3.5.2.3): HALRU_RS07755 (WP_015300846.1, 457 aa)
  (S)-dihydroorotate + H2O = N-carbamoyl-L-aspartate + H(+)
- PyrD, Dihydroorotate dehydrogenase (COG0167; EC 1.3.5.2): HALRU_RS07750 (WP_015300845.1, 353 aa)
  (S)-dihydroorotate + a quinone = orotate + a quinol
- PyrE, Orotate phosphoribosyltransferase (COG0461; EC 2.4.2.10): HALRU_RS10910 (WP_015301445.1, 177 aa)
  orotidine 5'-phosphate + diphosphate = orotate + 5-phospho-alpha-D-ribose 1-diphosphate
- PyrF, Orotidine-5'-phosphate decarboxylase (COG0284; EC 4.1.1.23): HALRU_RS10090 (WP_015301284.1, 273 aa)
  orotidine 5'-phosphate + H(+) = UMP + CO2
- Adk, Adenylate kinase (COG0563; EC 2.7.4.3): HALRU_RS09365 (WP_015301151.1, 217 aa)
  AMP + ATP = 2 ADP
- PyrH, Uridylate kinase (COG0528; EC 2.7.4.22): HALRU_RS13505 (WP_015301946.1, 241 aa)
  UMP + ATP = UDP + ADP
- Ndk, Nucleoside diphosphate kinase (COG0105; EC 2.7.4.6): HALRU_RS08365 (WP_015300966.1, 154 aa)
  (1) a ribonucleoside 5'-diphosphate + ATP = a ribonucleoside 5'-triphosphate + ADP. (2) a 2'-deoxyribonucleoside 5'-diphosphate + ATP = a 2'-deoxyribonucleoside 5'-triphosphate + ADP
- PyrG, CTP synthase (UTP-ammonia lyase) (COG0504; EC 6.3.4.2): HALRU_RS03240 (WP_015299978.1, 567 aa)
  UTP + L-glutamine + ATP + H2O = CTP + L-glutamate + ADP + phosphate + 2 H(+)
Not found in this genome: PyrC (COG0418)
